Pyrimidine metabolism in Nocardia amikacinitolerans NBRC 108937
Subsystem of EMBL GEMs Nocardia amikacinitolerans NBRC 108937, a genome-scale metabolic model of Nocardia amikacinitolerans NBRC 108937. It holds 4 reactions and 3 genes.
The model file names no subsystems; reactions are grouped by the subsystem or pathway that their identifiers have in BiGG, VMH, KEGG or MetaCyc, so a group may be only a fragment of its pathway.

1. DCTP deaminase, EC 3.5.4.13
   CTP + H+ + H2O => Ammonium + UTP  (cytosol)
   Genes: WP_067787120.1

2. ITP:cytidine 5'-phosphotransferase, EC 2.7.1.48
   Cytidine + ITP => CMP + H+ + IDP  (cytosol)
   Genes: WP_067784771.1

3. Pyruvate kinase(5), EC 2.7.1.40
   H+ + IDP + Phosphoenolpyruvate => ITP + Pyruvate  (cytosol)
   Genes: WP_067778067.1

4. Uridine kinase (ITP:Uridine), EC 2.7.1.48
   ITP + Uridine => H+ + IDP + UMP  (cytosol)
   Genes: WP_067784771.1